# clopidogrel pharmacodynamics pathway

Organism: Canis lupus familiaris
Source: Rat Genome Database Pathway Ontology annotations
Evidence codes: ISO sequence orthology

The pathway of clopidogrel-target interaction and of the biochemical or physiological responses to drug. The drug is an inhibitor of purinergic receptor P2RY12 a G-protein coupled receptor and chemoreceptor for adenosine diphosphate (ADP) receptor. Genetic variations can cause differences in the response of the organism to the drug.

Genes annotated directly: ISO from SMPDB (7):
ABCB1 CYP1A2 CYP2B6 CYP2C41 CYP3A4 P2RY12 PON1

Identifier: PW:0001467
Parent terms: is a clopidogrel drug pathway
